# Bacterial secretion system - Aeromonas dhakensis
KEGG pathway adh03070
Organism: Aeromonas dhakensis (Prokaryotes > Bacteria > other Gammaproteobacteria > Aeromonas)
The steps and any description are KEGG's general ones. This genome's genes are matched to them by orthology.
Class: Environmental Information Processing > Membrane transport

Genes
CK627_01065: outer membrane channel protein TolC [K12340]
CK627_21985: hypothetical protein [K12340]
gspD (CK627_06635): type II secretion system protein GspD [K02453]
gspC (CK627_06630): type II secretion system protein GspC [K02452]
gspF (CK627_06645): type II secretion system protein GspF [K02455]
gspG (CK627_06650): type II secretion system protein GspG [K02456]
gspH (CK627_06655): type II secretion system protein GspH [K02457]
gspI (CK627_06660): type II secretion system protein GspI [K02458]
gspJ (CK627_06665): type II secretion system protein GspJ [K02459]
CK627_06670: type II secretion protein K [K02460]
gspL (CK627_06675): type II secretion system protein GspL [K02461]
CK627_06680: type II secretion system protein M [K02462]
gspE (CK627_06640): type II secretion system protein GspE [K02454; EC 7.4.2.8]
secD (CK627_13105): protein translocase subunit SecD [K03072]
secD (CK627_17335): protein translocase subunit SecD [K03072]
secF (CK627_13110): protein translocase subunit SecF [K03074]
secF (CK627_17330): protein translocase subunit SecF [K03074]
CK627_02415: preprotein translocase subunit SecE [K03073]
CK627_09210: preprotein translocase subunit SecG [K03075]
CK627_05435: preprotein translocase subunit SecY [K03076]
CK627_17340: preprotein translocase subunit YajC [K03210]
CK627_03940: membrane protein insertase YidC [K03217]
CK627_01625: preprotein translocase subunit SecA [K03070; EC 7.4.2.8]
CK627_05655: signal recognition particle-docking protein FtsY [K03110]
CK627_05265: protein-export protein SecB [K03071]
CK627_07135: signal recognition particle protein [K03106; EC 3.6.5.4]
CK627_04170: twin-arginine translocase subunit TatA [K03116]
CK627_05610: twin-arginine translocase TatA/TatE family subunit [K03116]
CK627_04175: twin-arginine translocase subunit TatB [K03117]
tatC (CK627_04180): twin-arginine translocase subunit TatC [K03118]
CK627_16765: type VI secretion system tip protein VgrG [K11904]
CK627_16870: type VI secretion system tip protein VgrG [K11904]
CK627_20550: type VI secretion system tip protein VgrG [K11904]
CK627_16875: type VI secretion system tube protein Hcp [K11903]
CK627_20560: type VI secretion system tube protein Hcp [K11903]
CK627_16815: type VI secretion system lipoprotein TssJ [K11906]
icmF (CK627_16780): type VI secretion system membrane subunit TssM [K11891]
CK627_16805: type IV secretion protein DotU [K11892]
clpV (CK627_16800): type VI secretion system ATPase TssH [K11907]
